Tetrahydrofolate interconversion in Inquilinus limosus

Class: One-carbon metabolism. Proteins placed by automatic annotation (unreviewed entries).

Member: glycine hydroxymethyltransferase (EC 2.1.2.1). Genes: glyA (BWR60_30180, A0A211ZBP1)
  (6R)-5,10-methylene-5,6,7,8-tetrahydrofolate + glycine + H2O = (6S)-5,6,7,8-tetrahydrofolate + L-serine [RHEA:15481]
Member: glycine hydroxymethyltransferase (EC 2.1.2.1); D-alanine 2-hydroxymethyltransferase (EC 2.1.2.7). Genes: glyA (BWR60_08110, A0A211ZQT3)
  (6R)-5,10-methylene-5,6,7,8-tetrahydrofolate + glycine + H2O = (6S)-5,6,7,8-tetrahydrofolate + L-serine [RHEA:15481]
  (6R)-5,10-methylene-5,6,7,8-tetrahydrofolate + D-alanine + H2O = 2-methylserine + (6S)-5,6,7,8-tetrahydrofolate [RHEA:10064]
Member: methylenetetrahydrofolate reductase (NADH) (EC 1.5.1.54); methylenetetrahydrofolate reductase [NAD(P)H] (EC 1.5.1.20). Genes: BWR60_12250 (A0A211ZNN3)
  (6S)-5-methyl-5,6,7,8-tetrahydrofolate + NAD(+) = (6R)-5,10-methylene-5,6,7,8-tetrahydrofolate + NADH + H(+) [RHEA:19821]
Member: formate--tetrahydrofolate ligase (EC 6.3.4.3). Genes: fhs (BWR60_17880, A0A211ZL04)
  (6S)-5,6,7,8-tetrahydrofolate + formate + ATP = (6R)-10-formyltetrahydrofolate + ADP + phosphate [RHEA:20221]
Member: methylenetetrahydrofolate dehydrogenase (NADP(+)) (EC 1.5.1.5); methenyltetrahydrofolate cyclohydrolase (EC 3.5.4.9). Genes: folD (BWR60_09905, A0A211ZPY2)
  (6R)-5,10-methylene-5,6,7,8-tetrahydrofolate + NADP(+) = (6R)-5,10-methenyltetrahydrofolate + NADPH [RHEA:22812]
  (6R)-5,10-methenyltetrahydrofolate + H2O = (6R)-10-formyltetrahydrofolate + H(+) [RHEA:23700]
Member: methenyltetrahydrofolate cyclohydrolase (EC 3.5.4.9); methylenetetrahydrofolate dehydrogenase (NADP(+)) (EC 1.5.1.5). Genes: folD (BWR60_11880, A0A211ZNX6)
  (6R)-5,10-methenyltetrahydrofolate + H2O = (6R)-10-formyltetrahydrofolate + H(+) [RHEA:23700]
  (6R)-5,10-methylene-5,6,7,8-tetrahydrofolate + NADP(+) = (6R)-5,10-methenyltetrahydrofolate + NADPH [RHEA:22812]
